Glycolysis in Thermoanaerobacter thermocopriae

Class: Carbohydrate degradation. Proteins placed by automatic annotation (unreviewed entries).

Sub-pathway: D-glyceraldehyde 3-phosphate and glycerone phosphate from D-glucose
Step 2 of 4: glucose-6-phosphate isomerase (EC 5.3.1.9). Genes: pgi (Thit_1603, D3T3Q3)
  alpha-D-glucose 6-phosphate = beta-D-fructose 6-phosphate [RHEA:11816]
Step 3 of 4: 6-phosphofructokinase (EC 2.7.1.11). Genes: pfkA (Thit_1630, D3T3S9), Thit_0261 (D3T653)
  beta-D-fructose 6-phosphate + ATP = beta-D-fructose 1,6-bisphosphate + ADP + H(+) [RHEA:16109]

Sub-pathway: D-glyceraldehyde 3-phosphate from glycerone phosphate
Step 1 of 1: triose-phosphate isomerase (EC 5.3.1.1). Genes: tpiA (Thit_1553, D3T3K4)
  D-glyceraldehyde 3-phosphate = dihydroxyacetone phosphate [RHEA:18585]

Sub-pathway: pyruvate from D-glyceraldehyde 3-phosphate
Step 2 of 5: phosphoglycerate kinase (EC 2.7.2.3). Genes: pgk (Thit_1554, D3T3K5)
  (2R)-3-phosphoglycerate + ATP = (2R)-3-phospho-glyceroyl phosphate + ADP [RHEA:14801]
Step 3 of 5: phosphoglycerate mutase (2,3-diphosphoglycerate-dependent) (EC 5.4.2.11); phosphoglycerate mutase (2,3-diphosphoglycerate-independent) (EC 5.4.2.12). Genes: gpmI (Thit_1552, D3T3K3), gpmA (Thit_2153, D3T5J8)
  (2R)-2-phosphoglycerate = (2R)-3-phosphoglycerate [RHEA:15901]
Step 4 of 5: phosphopyruvate hydratase (EC 4.2.1.11). Genes: eno (Thit_1551, D3T3K2)
  (2R)-2-phosphoglycerate = phosphoenolpyruvate + H2O [RHEA:10164]
Step 5 of 5: pyruvate kinase (EC 2.7.1.40). Genes: Thit_1629 (D3T3S8)
  pyruvate + ATP = phosphoenolpyruvate + ADP + H(+) [RHEA:18157]
